A KEGG organism pathway
Organism: Rhinopithecus roxellana (golden snub-nosed monkey) (Eukaryotes > Animals > Mammals > Primates)
Derived from the reference map by orthology, which does not show that the pathway is active here.

Interactions and regulation (reference wiring, genes placed by orthology)
  Key: -> activation, -| inhibition, => induced expression, =| repressed expression, --- binding, -+- dissociation, ..> indirect effect, -/- lost interaction, ... state change.
  Calcium cation -> CASR
  CASR -> GNAI3/GNAI2/GNAI1; GNAQ/GNA11
  GNAI3/GNAI2/GNAI1 -| ADCY1 group (ADCY1, ADCY2, ADCY3, ADCY4, ADCY5, ADCY6, ADCY7, ADCY8, ADCY9)
  ADCY1 group -> 3',5'-Cyclic AMP
  GNAQ/GNA11 -> PLCB4 group (PLCB4, PLCB2, PLCB1, PLCB3)
  PLCB4 group -> D-myo-Inositol 1,4,5-trisphosphate
  D-myo-Inositol 1,4,5-trisphosphate -> ITPR1/ITPR2/ITPR3
  GCM2/GCM1 => PTH
  MAFB => PTH
  GATA3 => PTH
  SP1 => PTH
  FGF23 -> FGFR1
  FGFR1 --- KL
  Calcitriol -> VDR
  VDR =| PTH
  MAPK1/MAPK3 -> EGR1
  EGR1 =| PTH
  the complex of FGFR1 + KL -> MAPK1/MAPK3 (indirect effect)
  MAPK1/MAPK3 -> 104678238 [SGK1] (phosphorylation)
  MAPK1/MAPK3 -| 104682342 [CYP27B1] (indirect effect)
  MAPK1/MAPK3 -> 104662355 [CYP24A1] (indirect effect)
  104678238 [SGK1] -> WNK1 group (WNK1, WNK3, WNK2, WNK4); NHERF1 (phosphorylation)
  WNK1 group -> TRPV5; STK39/OXSR1 (phosphorylation)
  STK39/OXSR1 -> SLC12A3 (phosphorylation)
  Calcium cation -> PRKCA/PRKCB/PRKCG
  PRKCA/PRKCB/PRKCG -> TRPV5; NHERF1 (phosphorylation)
  SLC34A2/SLC34A3/SLC34A1 --- NHERF1
  PTH -> PTH1R
  PTH1R -> ARRB2/ARRB1; GNAQ/GNA11; GNAS/104663799 [GNAS]; GNA12/GNA13; GNAI3/GNAI2/GNAI1
  PLCB4 group -> Diacylglycerol
  Diacylglycerol -> PRKCA/PRKCB/PRKCG
  GNA12/GNA13 -> ARHGEF1/ARHGEF11/AKAP13
  ARHGEF1/ARHGEF11/AKAP13 -> RHOA
  RHOA -> PLD2/PLD1
  GNAS/104663799 [GNAS] -> ADCY1 group
  3',5'-Cyclic AMP -> PRKACG/PRKACB/104661051 [PKA]
  PRKACG/PRKACB/104661051 [PKA] -> 104682342 [CYP27B1] (indirect effect)
  PRKACG/PRKACB/104661051 [PKA] -| 104662355 [CYP24A1]; MEF2A/MEF2C/MEF2D (indirect effect)
  PRKACG/PRKACB/104661051 [PKA] -> TRPV5; NHERF1; NACA2/NACA/115899912 [EGD2]; CREB1 group (CREB1, ATF2, CREB3L2, CREB3L4, CREB3L3, CREB3L1, CREB3, ATF4, CREB5, ATF6B); RUNX2 (phosphorylation)
  PRKACG/PRKACB/104661051 [PKA] => NR4A2 (indirect effect)
  NR4A2 => FGF23
  MEF2A/MEF2C/MEF2D => SOST
  RUNX2 => MMP13
  CREB1 group => TNFSF11; BCL2; CDKN1A; FOS
  ARRB2/ARRB1 -> ARAF/BRAF/RAF1
  ARAF/BRAF/RAF1 -> MAP2K1 (phosphorylation)
  MAP2K1 -> MAPK1/MAPK3 (phosphorylation)
  GNAI3/GNAI2/GNAI1 -> MMP14 group (MMP14, MMP15, MMP16, MMP17, MMP24, MMP25)
  MMP14 group -> HBEGF
  HBEGF -> EGFR
  EGFR -> MAPK1/MAPK3 (indirect effect)
  PTHLH -> PTH1R
  the complex of NACA2/NACA/115899912 [EGD2] + JUND => BGLAP; LRP5/LRP6
  FOS --- RUNX2

Genes
  PLD2 (104663087): phospholipase D2 [K01115; EC 3.1.4.4]
  PLD1 (104666985): phospholipase D1 isoform X1 [K01115; EC 3.1.4.4]
  BCL2 (104682248): apoptosis regulator Bcl-2 isoform X1 [K02161]
  PRKCA (104675428): protein kinase C alpha type isoform X1 [K02677; EC 2.7.11.13]
  LRP5 (104664820): low-density lipoprotein receptor-related protein 5 isoform X1 [K03068]
  LRP6 (104668335): low-density lipoprotein receptor-related protein 6 isoform X1 [K03068]
  NACA2 (104662939): nascent polypeptide-associated complex subunit alpha [K03626]
  NACA (104673661): nascent polypeptide-associated complex subunit alpha [K03626]
  115899912: nascent polypeptide-associated complex subunit alpha [K03626]
  104661051: LOW QUALITY PROTEIN: cAMP-dependent protein kinase catalytic subunit alpha [K04345; EC 2.7.11.11]
  PRKACG (104662061): cAMP-dependent protein kinase catalytic subunit gamma isoform X1 [K04345; EC 2.7.11.11]
  PRKACB (104677489): cAMP-dependent protein kinase catalytic subunit beta isoform X1 [K04345; EC 2.7.11.11]
  GNA12 (104664964): guanine nucleotide-binding protein subunit alpha-12 [K04346]
  EGFR (104675886): LOW QUALITY PROTEIN: epidermal growth factor receptor [K04361; EC 2.7.10.1]
  FGFR1 (104679640): fibroblast growth factor receptor 1 isoform X2 [K04362; EC 2.7.10.1]
  BRAF (104659700): serine/threonine-protein kinase B-raf isoform X2 [K04365; EC 2.7.11.1]
  RAF1 (104673299): RAF proto-oncogene serine/threonine-protein kinase isoform X2 [K04366; EC 2.7.11.1]
  MAP2K1 (104662575): dual specificity mitogen-activated protein kinase kinase 1 [K04368; EC 2.7.12.2]
  MAPK1 (104676897): mitogen-activated protein kinase 1 [K04371; EC 2.7.11.24]
  MAPK3 (104681150): LOW QUALITY PROTEIN: mitogen-activated protein kinase 3 [K04371; EC 2.7.11.24]
  ATF4 (104682563): cyclic AMP-dependent transcription factor ATF-4 [K04374]
  FOS (104677590): LOW QUALITY PROTEIN: proto-oncogene c-Fos [K04379]
  ARRB2 (104663095): beta-arrestin-2 isoform X4 [K04439]
  ARRB1 (104665104): beta-arrestin-1 isoform X1 [K04439]
  JUND (104680673): transcription factor jun-D [K04449]
  ATF2 (104672399): cyclic AMP-dependent transcription factor ATF-2 isoform X1 [K04450]
  MEF2C (104657758): myocyte-specific enhancer factor 2C isoform X1 [K04454]
  RHOA (104667372): transforming protein RhoA [K04513]
  PTH1R (104671314): parathyroid hormone/parathyroid hormone-related peptide receptor isoform X1 [K04585]
  CASR (104667917): calcium-sensing receptor [K04612]
  GNAI3 (104655987): guanine nucleotide-binding protein G(i) subunit alpha [K04630]
  GNAI2 (104667102): guanine nucleotide-binding protein G(i) subunit alpha-2 isoform X1 [K04630]
  GNAI1 (104673307): guanine nucleotide-binding protein G(i) subunit alpha-1 [K04630]
  GNAS (104663797): guanine nucleotide-binding protein G(s) subunit alpha isoforms XLas isoform X1 [K04632]
  104663799: neuroendocrine secretory protein 55 [K04632]
  GNAQ (104663314): guanine nucleotide-binding protein G(q) subunit alpha [K04634]
  GNA11 (104665456): guanine nucleotide-binding protein subunit alpha-11 [K04635]
  GNA13 (104675436): guanine nucleotide-binding protein subunit alpha-13 [K04639]
  SP1 (104670595): transcription factor Sp1 [K04684]
  ITPR1 (104664252): inositol 1,4,5-trisphosphate receptor type 1 isoform X1 [K04958]
  ITPR2 (104675331): inositol 1,4,5-trisphosphate receptor type 2 [K04959]
  ITPR3 (104658948): inositol 1,4,5-trisphosphate receptor type 3 [K04960]
  TRPV5 (104674909): transient receptor potential cation channel subfamily V member 5 [K04974]
  PTH (104681950): parathyroid hormone isoform X1 [K05261]
  TNFSF11 (104671084): tumor necrosis factor ligand superfamily member 11 isoform X1 [K05473]
  PLCB4 (104655777): 1-phosphatidylinositol 4,5-bisphosphate phosphodiesterase beta-4 isoform X1 [K05858; EC 3.1.4.11]
  PLCB2 (104659669): 1-phosphatidylinositol 4,5-bisphosphate phosphodiesterase beta-2 isoform X1 [K05858; EC 3.1.4.11]
  PLCB1 (104668296): 1-phosphatidylinositol 4,5-bisphosphate phosphodiesterase beta-1 isoform X1 [K05858; EC 3.1.4.11]
  PLCB3 (104673127): 1-phosphatidylinositol 4,5-bisphosphate phosphodiesterase beta-3 [K05858; EC 3.1.4.11]
  CREB1 (104680220): cyclic AMP-responsive element-binding protein 1 isoform X1 [K05870]
  CDKN1A (104682880): cyclin-dependent kinase inhibitor 1 [K06625]
  104662355: 1,25-dihydroxyvitamin D(3) 24-hydroxylase, mitochondrial [K07436; EC 1.14.15.16]
  104682342: 25-hydroxyvitamin D-1 alpha hydroxylase, mitochondrial [K07438; EC 1.14.15.18]
  MMP14 (104674133): matrix metalloproteinase-14 [K07763; EC 3.4.24.80]
  MMP13 (104674670): matrix metalloproteinase-13 (collagenase 3) [K07994; EC 3.4.24.-]
  MMP15 (104664068): matrix metalloproteinase-15 (membrane-inserted) [K07995; EC 3.4.24.-]
  MMP16 (104668895): matrix metalloproteinase-16 (membrane-inserted) [K07996; EC 3.4.24.-]
  MMP17 (104674297): matrix metalloproteinase-17 (membrane-inserted) [K07997; EC 3.4.24.-]
  MMP24 (104680525): matrix metalloproteinase-24 (membrane-inserted) [K08002; EC 3.4.24.-]
  MMP25 (104672342): matrix metalloproteinase-25 (membrane-inserted) [K08003; EC 3.4.24.-]
  ADCY1 (104671165): adenylate cyclase type 1 isoform X1 [K08041; EC 4.6.1.1]
  ADCY2 (104674083): adenylate cyclase type 2 isoform X1 [K08042; EC 4.6.1.1]
  ADCY3 (104658457): adenylate cyclase type 3 isoform X1 [K08043; EC 4.6.1.1]
  ADCY4 (104662674): adenylate cyclase type 4 isoform X1 [K08044; EC 4.6.1.1]
  ADCY5 (104668142): adenylate cyclase type 5 [K08045; EC 4.6.1.1]
  ADCY6 (104654871): adenylate cyclase type 6 [K08046; EC 4.6.1.1]
  ADCY7 (104672569): adenylate cyclase type 7 isoform X1 [K08047; EC 4.6.1.1]
  ADCY8 (104675683): adenylate cyclase type 8 isoform X1 [K08048; EC 4.6.1.1]
  ADCY9 (104672288): adenylate cyclase type 9 isoform X1 [K08049; EC 4.6.1.1]
  HBEGF (104681756): proheparin-binding EGF-like growth factor [K08523]
  RXRA (104669710): retinoic acid receptor RXR-alpha isoform X3 [K08524]
  RXRB (104657982): retinoic acid receptor RXR-beta isoform X3 [K08525]
  RXRG (104670175): retinoic acid receptor RXR-gamma isoform X1 [K08526]
  VDR (104654837): vitamin D3 receptor [K08539]
  NR4A2 (104654109): nuclear receptor subfamily 4 group A member 2 isoform X1 [K08558]
  STK39 (104655052): STE20/SPS1-related proline-alanine-rich protein kinase [K08835; EC 2.7.11.1]
  OXSR1 (104657447): serine/threonine-protein kinase OSR1 isoform X1 [K08835; EC 2.7.11.1]
  ARAF (104664593): serine/threonine-protein kinase A-Raf [K08845; EC 2.7.11.1]
  WNK1 (104662527): serine/threonine-protein kinase WNK1 isoform X1 [K08867; EC 2.7.11.1]
  WNK3 (104669255): serine/threonine-protein kinase WNK3 [K08867; EC 2.7.11.1]
  WNK2 (104671616): serine/threonine-protein kinase WNK2 isoform X1 [K08867; EC 2.7.11.1]
  WNK4 (104680106): serine/threonine-protein kinase WNK4 isoform X1 [K08867; EC 2.7.11.1]
  MAFB (104671242): transcription factor MafB [K09036]
  CREB5 (104681895): cyclic AMP-responsive element-binding protein 5 isoform X1 [K09047]
  CREB3L2 (104656623): cyclic AMP-responsive element-binding protein 3-like protein 2 [K09048]
  CREB3L4 (104663511): cyclic AMP-responsive element-binding protein 3-like protein 4 [K09048]
  CREB3L3 (104665486): cyclic AMP-responsive element-binding protein 3-like protein 3 isoform X1 [K09048]
  CREB3L1 (104668385): cyclic AMP-responsive element-binding protein 3-like protein 1 [K09048]
  CREB3 (104672444): cyclic AMP-responsive element-binding protein 3 [K09048]
  ATF6B (104674035): cyclic AMP-dependent transcription factor ATF-6 beta isoform X1 [K09049]
  EGR1 (104681728): early growth response protein 1 [K09203]
  MEF2A (104677184): myocyte-specific enhancer factor 2A isoform X1 [K09260]
  MEF2D (104656735): myocyte-specific enhancer factor 2D isoform X1 [K09262]
  RUNX2 (104669542): runt-related transcription factor 2 isoform X1 [K09278]
  ARHGEF1 (104676067): rho guanine nucleotide exchange factor 1 isoform X1 [K12330]
  ARHGEF11 (104676436): rho guanine nucleotide exchange factor 11 isoform X1 [K12331]
  PDE4B (104657322): cAMP-specific 3',5'-cyclic phosphodiesterase 4B isoform X1 [K13293; EC 3.1.4.53]
  PDE4A (104670476): cAMP-specific 3',5'-cyclic phosphodiesterase 4A isoform X4 [K13293; EC 3.1.4.53]
  PDE4C (104680613): cAMP-specific 3',5'-cyclic phosphodiesterase 4C isoform X1 [K13293; EC 3.1.4.53]
  PDE4D (104682459): cAMP-specific 3',5'-cyclic phosphodiesterase 4D isoform X6 [K13293; EC 3.1.4.53]
  104678238: serine/threonine-protein kinase Sgk1 isoform X1 [K13302; EC 2.7.11.1]
  NHERF1 (104681336): Na(+)/H(+) exchange regulatory cofactor NHE-RF1 [K13365]
  SLC12A3 (104664040): solute carrier family 12 member 3 isoform X1 [K14426]
  SLC34A2 (104662074): sodium-dependent phosphate transport protein 2B isoform X1 [K14683]
  SLC34A3 (104669625): sodium-dependent phosphate transport protein 2C isoform X1 [K14683]
  SLC34A1 (104680457): sodium-dependent phosphate transport protein 2A isoform X1 [K14683]
  KL (104665322): klotho [K14756; EC 3.2.1.31]
  AKAP13 (104669578): A-kinase anchor protein 13 [K16529]
  SOST (104672425): sclerostin [K16834]
  GATA3 (104682669): trans-acting T-cell-specific transcription factor GATA-3 isoform X1 [K17895]
  PRKCB (104665907): protein kinase C beta type isoform X1 [K19662; EC 2.7.11.13]
  PRKCG (104676027): protein kinase C gamma type isoform X1 [K19663; EC 2.7.11.13]
  GCM2 (104657368): chorion-specific transcription factor GCMb [K21598]
  GCM1 (104662881): chorion-specific transcription factor GCMa [K21598]
  FGF23 (104658982): fibroblast growth factor 23 [K22428]
  PTHLH (104675348): parathyroid hormone-related hormone [K22608]
  BGLAP (104664919): osteocalcin [K22609]

This pathway is Parathyroid hormone synthesis, secretion and action - Rhinopithecus roxellana (golden snub-nosed monkey).
KEGG pathway rro04928
Class: Organismal Systems > Endocrine system
